Target: Necap2
Organism: Mus musculus (translated from human by orthology)
Evidence: text mining, prediction, high-throughput screens or automatic expansion of pathway diagrams; not curated as such by hand
Identifier: Q9D1J1
Protein name: Adaptin ear-binding coat-associated protein 2

Text-mined or predicted regulation:
1. Ctcf (Transcriptional repressor CTCF) regulates transcription of Necap2 [ENCODE-proximal, PAZAR, DoRothEA confidence D; PMID 21795385]
2. E2f4 (Transcription factor E2F4) regulates transcription of Necap2 [PAZAR, DoRothEA confidence D; PMID 21247883]
3. Ets1 (Protein C-ets-1) regulates transcription of Necap2 [PAZAR, DoRothEA confidence D; PMID 20019798]
4. Prdm14 (PR domain zinc finger protein 14) regulates transcription of Necap2 [PAZAR, DoRothEA confidence D; PMID 20953172]
5. Transcription factors without a cited paper, each regulates transcription of Necap2: Egr1, Stat1, Znf263 [PAZAR, DoRothEA confidence D]; Sp2 [ENCODE-proximal]; Zbtb11 [ReMap, DoRothEA confidence D]